Vesicle trafficking > post-Golgi trafficking > target membrane fusion > membrane fusion complexes > Qb-type SNARE components > NPSN-group component
Petunia axillaris, MapMan bin assignment (PLAZA 5.0)

Identifier: 22.3.5.1.2.4
Parent bin: Vesicle trafficking > post-Golgi trafficking > target membrane fusion > membrane fusion complexes > Qb-type SNARE components

Genes assigned to this bin (2):
- Peaxi162Scf00668g00311
- Peaxi162Scf00715g00120
